Sphingolipid metabolism in Patagioenas fasciata monilis

Class: Lipid metabolism. Proteins placed by automatic annotation (unreviewed entries).

Member: sphingomyelin phosphodiesterase (EC 3.1.4.12). Genes: SMPD3 (AV530_014910, A0A1V4K0H6)
  a sphingomyelin + H2O = phosphocholine + an N-acylsphing-4-enine + H(+) [RHEA:19253]
  an N-(acyl)-sphingosylphosphocholine + H2O = an N-acyl-sphingoid base + phosphocholine + H(+) [RHEA:45300]
  1-hexadecanoyl-sn-glycero-3-phosphocholine + H2O = 1-hexadecanoyl-sn-glycerol + phosphocholine + H(+) [RHEA:41119]
  1-O-octadecyl-sn-glycero-3-phosphocholine + H2O = 1-O-octadecyl-sn-glycerol + phosphocholine + H(+) [RHEA:39923]
  a sphingosylphosphocholine + H2O = a sphingoid base + phosphocholine + H(+) [RHEA:45296]
  N-(hexadecanoyl)-sphing-4-enine-1-phosphocholine + H2O = N-hexadecanoylsphing-4-enine + phosphocholine + H(+) [RHEA:45644]
  N-(15Z-tetracosenoyl)sphing-4-enine-1-phosphocholine + H2O = N-(15Z-tetracosenoyl)-sphing-4-enine + phosphocholine + H(+) [RHEA:45320]
  N-(tetracosanoyl)-sphing-4-enine-1-phosphocholine + H2O = N-tetracosanoyl-sphing-4-enine + phosphocholine + H(+) [RHEA:45324]
Member: ceramidase (EC 3.5.1.23). Genes: ACER3 (AV530_010655, A0A1V4JIY2), ACER3 (AV530_004067, A0A1V4JTY1), ACER2 (AV530_001482, A0A1V4KK24), ACER1 (AV530_006665, A0A1V4KPZ0)
  an N-acylsphing-4-enine + H2O = sphing-4-enine + a fatty acid [RHEA:20856]
  N-(9Z-octadecenoyl)-sphing-4-enine + H2O = sphing-4-enine + (9Z)-octadecenoate [RHEA:41299]
  an N-acylsphinganine + H2O = sphinganine + a fatty acid [RHEA:33551]
Member. Genes: AV530_002754 (A0A1V4J775), CERS5 (AV530_017547, A0A1V4JCD6), LINS (AV530_019536, A0A1V4JE18), CERS6 (AV530_002425, A0A1V4K6D1), AV530_009246 (A0A1V4KMM6)
  sphinganine + octadecanoyl-CoA = N-(octadecanoyl)-sphinganine + CoA + H(+) [RHEA:36547]
Member. Genes: UGCG (AV530_006951, A0A1V4KXK4)
  UDP-alpha-D-xylose + an N-acylsphing-4-enine = a beta-D-xylosyl-(1<->1')-N-acylsphing-4-enine + UDP + H(+) [RHEA:70243]
  N-(9Z-octadecenoyl)-sphing-4-enine + UDP-alpha-D-xylose = beta-D-xylosyl-(1<->1')-N-(9Z-octadecenoyl)-sphing-4-enine + UDP + H(+) [RHEA:70247]
Other members. Genes: SPTSSA (AV530_010560, A0A1V4KFK2), AV530_001734 (A0A1V4KM19), AV530_001731 (A0A1V4KM93)
